L-methionine biosynthesis via salvage pathway in Eubacterium ramulus

Class: Amino-acid biosynthesis. Proteins placed by automatic annotation (unreviewed entries).

Sub-pathway: L-methionine from S-methyl-5-thio-alpha-D-ribose 1-phosphate
Step 1 of 6: S-methyl-5-thioribose-1-phosphate isomerase (EC 5.3.1.23). Genes: mtnA (LG34_16515, A0A2V1JMS9)
  5-(methylsulfanyl)-alpha-D-ribose 1-phosphate = 5-(methylsulfanyl)-D-ribulose 1-phosphate [RHEA:19989]
